L-leucine biosynthesis in Liquorilactobacillus oeni DSM 19972

Class: Amino-acid biosynthesis. Proteins placed by automatic annotation (unreviewed entries).

Sub-pathway: L-leucine from 3-methyl-2-oxobutanoate
Step 4 of 4: branched-chain-amino-acid transaminase (EC 2.6.1.42). Genes: FD46_GL000525 (A0A0R1MMF5)
  L-leucine + 2-oxoglutarate = 4-methyl-2-oxopentanoate + L-glutamate [RHEA:18321]
  L-isoleucine + 2-oxoglutarate = (S)-3-methyl-2-oxopentanoate + L-glutamate [RHEA:24801]
  L-valine + 2-oxoglutarate = 3-methyl-2-oxobutanoate + L-glutamate [RHEA:24813]
Step 4 of 4: branched-chain-amino-acid transaminase (EC 2.6.1.42). Genes: FD46_GL000667 (A0A0R1MDC0)
  L-isoleucine + 2-oxoglutarate = (S)-3-methyl-2-oxopentanoate + L-glutamate [RHEA:24801]
  L-valine + 2-oxoglutarate = 3-methyl-2-oxobutanoate + L-glutamate [RHEA:24813]
  L-leucine + 2-oxoglutarate = 4-methyl-2-oxopentanoate + L-glutamate [RHEA:18321]
